Cysteine and methionine metabolism - Lactobacillus panisapium
KEGG pathway lpai00270
Organism: Lactobacillus panisapium (Prokaryotes > Bacteria > Bacilli > Lactobacillus)
Projected from a reference pathway through KEGG orthologs, so not all of it need apply to this organism.
Class: Metabolism > Amino acid metabolism

Cysteine and methionine are sulfur-containing amino acids. Cysteine is synthesized from serine through different pathways in different organism groups. In bacteria and plants, cysteine is converted from serine (via acetylserine) by transfer of hydrogen sulfide. In animals, methionine-derived homocysteine is used as sulfur source and its condensation product with serine (cystathionine) is converted to cysteine. Cysteine is metabolized to pyruvate in multiple routes. Methionine is an essential amino acid, which animals cannot synthesize. In bacteria and plants, methionine is synthesized from aspartate. S-Adenosylmethionine (SAM), synthesized from methionine and ATP, is a methyl group donor in many important transfer reactions including DNA methylation for regulation of gene expression. SAM may also be used to regenerate methionine in the methionine salvage pathway.

Reactions
* L-Methionine => S-Adenosyl-L-methionine. Orthophosphate + Diphosphate + S-Adenosyl-L-methionine <=> ATP + L-Methionine + H2O (R00177, EC 2.5.1.6). Catalysed by S-adenosylmethionine synthetase: GYM71_07050.
* 5'-Methylthioadenosine => 5-Methylthio-D-ribose. 5'-Methylthioadenosine + H2O <=> Adenine + 5-Methylthio-D-ribose (R01401, EC 3.2.2.9). Catalysed by adenosylhomocysteine nucleosidase: GYM71_04565.
* L-Aspartate => 4-Phospho-L-aspartate. ATP + L-Aspartate <=> ADP + 4-Phospho-L-aspartate (R00480, EC 2.7.2.4). Catalysed by aspartate kinase: GYM71_09880.
* 4-Phospho-L-aspartate => L-Aspartate 4-semialdehyde. L-Aspartate 4-semialdehyde + Orthophosphate + NADP+ <=> 4-Phospho-L-aspartate + NADPH + H+ (R02291, EC 1.2.1.11). Catalysed by aspartate-semialdehyde dehydrogenase: GYM71_09845.
* L-Cystathionine => L-Homocysteine. L-Cystathionine + H2O <=> L-Homocysteine + Ammonia + Pyruvate (R01286, EC 4.4.1.13). Catalysed by cysteine-S-conjugate beta-lyase: GYM71_09975.
* S-Adenosyl-L-homocysteine => S-Ribosyl-L-homocysteine. S-Adenosyl-L-homocysteine + H2O <=> S-Ribosyl-L-homocysteine + Adenine (R00194, EC 3.2.2.9). Catalysed by adenosylhomocysteine nucleosidase: GYM71_04565.
* 2-Oxobutanoate <=> (S)-2-Aminobutanoate. (S)-2-Aminobutanoate + 2-Oxoglutarate <=> 2-Oxobutanoate + L-Glutamate (R10991, EC 2.6.1.42). Catalysed by branched-chain amino acid aminotransferase: GYM71_10075.
* L-Cysteine <=> Pyruvate. L-Cysteine + H2O <=> Hydrogen sulfide + Pyruvate + Ammonia (R00782, EC 4.4.1.13). Catalysed by cysteine-S-conjugate beta-lyase: GYM71_09975.
* Mercaptopyruvate => 3-Mercaptolactate. 3-Mercaptolactate + NAD+ <=> Mercaptopyruvate + NADH + H+ (R03104, EC 1.1.1.27). Catalysed by L-lactate dehydrogenase: GYM71_01750, GYM71_05370, GYM71_08110.
* L-Cystine => Thiocysteine. L-Cystine + H2O <=> Pyruvate + Ammonia + Thiocysteine (R02408, EC 4.4.1.13). Catalysed by cysteine-S-conjugate beta-lyase: GYM71_09975.
* L-Methionine S-oxide => L-Methionine. L-Methionine + Thioredoxin disulfide + H2O <=> L-Methionine S-oxide + Thioredoxin (R02025, EC 1.8.4.14). Catalysed by L-methionine (R)-S-oxide reductase: GYM71_02980.
